Organism: Sugiyamaella lignohabitans. Proteins placed by automatic annotation (unreviewed entries).

Other members. Genes: KGD2 (AWJ20_2345, A0A167F2F9)

Pathway: L-lysine degradation via saccharopine pathway (amino-acid degradation) in Sugiyamaella lignohabitans.
